NOD-like receptor signaling pathway - Larus michahellis (yellow-legged gull)
KEGG pathway lmic04621
Organism: Larus michahellis (yellow-legged gull) (Eukaryotes > Animals > Birds > other Neoaves)
The steps and any description are KEGG's general ones. This genome's genes are matched to them by orthology.
Only part of this genome's gene assignments is listed here.
Class: Organismal Systems > Immune system

Interactions and regulation (reference wiring, genes placed by orthology)
SUGT1 activates NOD1.
NOD1 activates ATG16L1 and RIPK2/141741955 [RIPK2].
ATG16L1 binds ATG5 and ATG12.
ATG16L1 activates GABARAPL2 group (GABARAPL2, GABARAPL1, MAP1LC3C, MAP1LC3B, MAP1LC3A, 141734834 [MAP1LC]).
ATG12 activates GABARAPL2 group.
ATG5 binds ATG12.
ATG5 activates GABARAPL2 group.
RIPK2/141741955 [RIPK2] activates IKBKG.
IKBKG binds CHUK/IKBKB.
CHUK/IKBKB phosphorylates NFKBIB.
NFKBIB dissociates from NFKB1/RELA.
NFKB1/RELA activates 141733292 [IL1B], IL18, IL6 and 141746722 [CCL5].
RIPK2/141741955 [RIPK2] activates TAB1/TAB2/TAB3 and TRAF3.
TAB1/TAB2/TAB3 binds MAP3K7.
MAP3K7 activates CHUK/IKBKB, MAPK1, MAPK10/MAPK8/MAPK9 and MAPK13 group (MAPK13, MAPK14, MAPK11, MAPK12) by phosphorylation.
MAPK1 activates JUN by phosphorylation.
JUN activates 141733292 [IL1B], IL18, IL6 and 141746722 [CCL5].
MAPK13 group activates JUN by phosphorylation.
MAPK10/MAPK8/MAPK9 activates JUN by phosphorylation.
SHARPIN activates RIPK2/141741955 [RIPK2] by ubiquitination.
XIAP activates RIPK2/141741955 [RIPK2] by ubiquitination.
BIRC2 activates RIPK2/141741955 [RIPK2] by ubiquitination.
CARD9 activates RIPK2/141741955 [RIPK2].
TRAF2/TRAF5/TRAF6 activates RIPK2/141741955 [RIPK2].
TNFAIP3 activates RIPK2/141741955 [RIPK2].
NLRX1 inhibits MAVS.
MAVS activates TRAF3.
IRF7 activates 141736217 [IFNA]/141736172 [IFNB].
ATP activates P2RX7.
141735325 [PYCARD] activates 141746517 [CASP1].
Calcium cation activates CASR/GPRC6A.
CASR/GPRC6A activates PLCB4/PLCB1/PLCB2.
PLCB4/PLCB1/PLCB2 activates D-myo-Inositol 1,4,5-trisphosphate.
D-myo-Inositol 1,4,5-trisphosphate activates ITPR1/ITPR2.
ITPR1/ITPR2 activates Calcium cation.
RNASEL activates DHX33.
DHX33 binds MAVS.
MAVS binds MFN1/MFN2.
141735325 [PYCARD] binds 141746517 [CASP1].
CASP8 activates 141746517 [CASP1].
CASP8 binds FADD.
TLR4 activates 141734277 [TRIF] and MYD88.
141734277 [TRIF] activates IRF7.
MYD88 activates IRAK4.
IRAK4 binds TRAF6.
IRAK4 activates IKBKG.
NFKBIB activates NFKB1/RELA by dissociation.
TRAF6 binds IKBKG.
141736217 [IFNA]/141736172 [IFNB] activates IFNAR1/IFNAR2.
IFNAR1/IFNAR2 activates JAK1 and TYK2.
JAK1 binds TYK2.
JAK1 activates STAT1/STAT2.
NAMPT activates CYBB.
CYBB binds CYBA.
L-Homocysteine activates CYBB.
RIPK1 activates DNM1L.
TXNIP binds TXN2/141735830 [TXN].
SUGT1 binds HSP90AB1/HSP90AA1.
141746517 [CASP1] activates 141733292 [IL1B] and IL18.
RHOA activates PKN2.
TBK1 activates IRF7 and NFKB1/RELA.
NFKB1/RELA activates 141736217 [IFNA]/141736172 [IFNB].

Genes
RNASEL (141747850): ribonuclease L [K01165]
CTSB (141741432): cathepsin B [K01363; EC 3.4.22.1]
141746517: caspase-1-like isoform X1 [K01370; EC 3.4.22.36]
BCL2 (141739245): apoptosis regulator Bcl-2 [K02161]
FADD (141742876): FAS-associated death domain protein [K02373]
NFKB1 (141744130): nuclear factor NF-kappa-B p105 subunit [K02580]
NFKBIB (141734961): NF-kappa-B inhibitor beta [K02581]
RIPK1 (141739222): receptor-interacting serine/threonine-protein kinase 1 [K02861; EC 2.7.11.1]
TRAF2 (141751728): TNF receptor-associated factor 2 [K03173; EC 2.3.2.27]
TRAF3 (141742211): TNF receptor-associated factor 3 [K03174]
TRAF6 (141742325): (RefSeq) TNF receptor-associated factor 6 [K03175; EC 2.3.2.27]
PANX1 (141736730): pannexin 1 [K03443]
NAMPT (141740329): nicotinamide phosphoribosyltransferase [K03462; EC 2.4.2.12]
141735830: thioredoxin [K03671]
TXN2 (141740770): thioredoxin [K03671]
HSP90AB1 (141740688): (RefSeq) heat shock protein HSP 90-beta [K04079]
HSP90AA1 (141742221): (RefSeq) heat shock protein HSP 90-alpha [K04079]
MAPK1 (141750547): mitogen-activated protein kinase 1/3 [K04371; EC 2.7.11.24]
CASP8 (141746665): caspase 8 [K04398; EC 3.4.22.61]
TAB1 (141740250): TAK1-binding protein 1 [K04403]
TAB2 (141740895): TAK1-binding protein 2 [K04404]
MAP3K7 (141741145): mitogen-activated protein kinase kinase kinase 7 [K04427; EC 2.7.11.25]
MAPK10 (141744006): mitogen-activated protein kinase 8/9/10 (c-Jun N-terminal kinase) [K04440; EC 2.7.11.24]
MAPK8 (141744685): mitogen-activated protein kinase 8/9/10 (c-Jun N-terminal kinase) [K04440; EC 2.7.11.24]
MAPK9 (141749674): mitogen-activated protein kinase 8/9/10 (c-Jun N-terminal kinase) [K04440; EC 2.7.11.24]
MAPK13 (141733657): p38 MAP kinase [K04441; EC 2.7.11.24]
MAPK14 (141733658): p38 MAP kinase [K04441; EC 2.7.11.24]
MAPK11 (141744897): p38 MAP kinase [K04441; EC 2.7.11.24]
MAPK12 (141745002): p38 MAP kinase [K04441; EC 2.7.11.24]
JUN (141747059): transcription factor AP-1 [K04448]
CHUK (141745203): inhibitor of nuclear factor kappa-B kinase subunit alpha [K04467; EC 2.7.11.10]
RHOA (141749308): (RefSeq) transforming protein RhoA [K04513]
141733292: interleukin 1 beta [K04519]
BCL2L1 (141750519): Bcl-2-like 1 (apoptosis regulator Bcl-X) [K04570]
CASR (141737825): calcium-sensing receptor [K04612]
GPRC6A (141740098): G protein-coupled receptor family C group 6 member A [K04622]
XIAP (141748476): E3 ubiquitin-protein ligase XIAP [K04725; EC 2.3.2.27]
MYD88 (141738591): myeloid differentiation primary response protein MyD88 [K04729]
IRAK4 (141734626): interleukin-1 receptor-associated kinase 4 [K04733; EC 2.7.11.1]
RELA (141735351): transcription factor p65 [K04735]
ITPR1 (141749538): inositol 1,4,5-triphosphate receptor type 1 [K04958]
ITPR2 (141743389): inositol 1,4,5-triphosphate receptor type 2 [K04959]
141746863: transient receptor potential cation channel subfamily V member 2 [K04971]
TRPM2 (141744425): transient receptor potential cation channel subfamily M member 2 [K04977; EC 3.6.1.13]
TRPM7 (141748865): transient receptor potential cation channel subfamily M member 7 [K04982; EC 2.7.11.1]
IFNAR1 (141748688): interferon receptor 1 [K05130]
IFNAR2 (141748655): interferon receptor 2 [K05131]
P2RX7 (141750562): P2X purinoceptor 7 [K05220]
IL6 (141738825): interleukin 6 [K05405]
TBK1 (141737517): (RefSeq) serine/threonine-protein kinase TBK1 [K05410; EC 2.7.11.10]
141736217: interferon alpha [K05414]
141736172: interferon beta [K05415]
IL18 (141732311): interleukin 18 [K05482]
141734277: toll-like receptor adapter molecule 1 [K05842]
PLCB4 (141740206): (RefSeq) 1-phosphatidylinositol 4,5-bisphosphate phosphodiesterase beta-4 isoform X1 [K05858; EC 3.1.4.11]
PLCB1 (141740207): (RefSeq) 1-phosphatidylinositol 4,5-bisphosphate phosphodiesterase beta-1 isoform X1 [K05858; EC 3.1.4.11]
PLCB2 (141742982): (RefSeq) 1-phosphatidylinositol 4,5-bisphosphate phosphodiesterase beta-2 isoform X1 [K05858; EC 3.1.4.11]
VDAC1 (141749817): voltage-dependent anion channel protein 1 [K05862]
MFN2 (141732180): (RefSeq) mitofusin-2 [K06030; EC 3.6.5.-]
PRKCD (141749313): novel protein kinase C delta type [K06068; EC 2.7.11.13]
YWHAE (141746465): 14-3-3 protein epsilon [K06630]
IKBKB (141733359): inhibitor of nuclear factor kappa-B kinase subunit beta [K07209; EC 2.7.11.10]
IKBKG (141737289): inhibitor of nuclear factor kappa-B kinase subunit gamma [K07210]
CYBA (141741735): (RefSeq) cytochrome b-245 light chain [K08009]
ATG12 (141735815): (RefSeq) ubiquitin-like protein ATG12 [K08336]
ATG5 (141741111): (RefSeq) autophagy protein 5 isoform X1 [K08339]
GABARAPL2 (141741672): (RefSeq) gamma-aminobutyric acid receptor-associated protein-like 2 [K08341]
GABARAPL1 (141743913): (RefSeq) gamma-aminobutyric acid receptor-associated protein-like 1 [K08341]
NOD1 (141738942): nucleotide-binding oligomerization domain-containing protein 1 [K08727]
RIPK2 (141739669): receptor-interacting serine/threonine-protein kinase 2 [K08846; EC 2.7.11.1]
141741955: receptor-interacting serine/threonine-protein kinase 2 [K08846; EC 2.7.11.1]
IRF7 (141742688): interferon regulatory factor 7 [K09447]
TRAF5 (141740592): TNF receptor-associated factor 5 [K09849]
TLR4 (141751693): (RefSeq) toll-like receptor 4 [K10160]
141734834: microtubule-associated protein 1 light chain 3 gamma-like [K10435]
MAP1LC3C (141740044): (RefSeq) microtubule-associated protein 1 light chain 3 gamma [K10435]
MAP1LC3B (141741746): (RefSeq) microtubule-associated protein 1 light chain 3 beta [K10435]
MAP1LC3A (141750370): (RefSeq) microtubule-associated protein 1 light chain 3 alpha [K10435]
SHARPIN (141739894): RanBP-type and C3HC4-type zinc finger-containing protein 1 [K10630; EC 2.3.2.31]
JAK1 (141747827): Janus kinase 1 [K11217; EC 2.7.10.2]
TYK2 (141734871): non-receptor tyrosine-protein kinase TYK2 [K11219; EC 2.7.10.2]
STAT1 (141746893): signal transducer and activator of transcription 1 [K11220]
STAT2 (141734030): signal transducer and activator of transcription 2 [K11221]
TNFAIP3 (141740966): tumor necrosis factor, alpha-induced protein 3 [K11859; EC 3.4.19.12]
BRCC3 (141749018): BRCA1/BRCA2-containing complex subunit 3 [K11864; EC 3.4.19.-]
141746722: C-C motif chemokine 5 [K12499]
MAVS (141743330): mitochondrial antiviral-signaling protein [K12648]
TANK (141746491): TRAF family member-associated NF-kappa-B activator [K12650]
NLRX1 (141732294): NLR family member X1 [K12653]
TAB3 (141749923): TAK1-binding protein 3 [K12793]
CARD9 (141751706): caspase recruitment domain-containing protein 9 [K12794]
SUGT1 (141733813): suppressor of G2 allele of SKP1 [K12795]
141735600: erbb2-interacting protein [K12796]
ERBIN (141736586): erbb2-interacting protein [K12796]
141735325: apoptosis-associated speck-like protein containing a CARD [K12799]
141750804: caspase recruitment domain-containing protein 8 [K12801]
PSTPIP1 (141748691): (RefSeq) proline-serine-threonine phosphatase-interacting protein 1 isoform X1 [K12804]
NAIP (141735709): baculoviral IAP repeat-containing protein 1 [K12807]
VDAC2 (141744844): voltage-dependent anion channel protein 2 [K15040]
VDAC3 (141733361): voltage-dependent anion channel protein 3 [K15041]
BIRC2 (141736521): baculoviral IAP repeat-containing protein 2/3 [K16060]
DNM1L (141741842): (RefSeq) dynamin-1-like protein isoform X1 [K17065; EC 3.6.5.5]
DHX33 (141746913): ATP-dependent RNA helicase DHX33 [K17820; EC 5.6.2.6]
ATG16L1 (141744495): (RefSeq) autophagy-related protein 16-1 isoform X1 [K17890]
MCU (141744653): calcium uniporter protein, mitochondrial [K20858]
NEK7 (141747184): serine/threonine-protein kinase Nek7 [K20876; EC 2.7.11.34]
141734823: guanylate-binding protein 1-like isoform X1 [K20899]
141734911: guanylate-binding protein 1-like isoform X1 [K20899]
ANTXR1 (141733459): anthrax toxin receptor [K20909]
ANTXR2 (141743717): anthrax toxin receptor [K20909]
ANTXRL (141744795): anthrax toxin receptor [K20909]
TXNIP (141734538): thioredoxin-interacting protein [K20910]
TP53BP1 (141748284): tumor suppressor p53-binding protein 1 [K20915]
141740156: beta-defensin 4 [K21100]
MFN1 (141744441): mitofusin 1 [K21356; EC 3.6.5.-]
CYBB (141737887): (RefSeq) NADPH oxidase 2 [K21421; EC 1.-.-.-]
PKN2 (141747967): serine/threonine-protein kinase N2 [K23691; EC 2.7.11.13]
